A KEGG organism pathway
Organism: Pantoea eucalypti (Prokaryotes > Bacteria > Enterobacteria > Pantoea)
The steps and any description are KEGG's general ones. This genome's genes are matched to them by orthology.

Reaction sequence 1
(1) 5-(2-Hydroxyethyl)-4-methylthiazole => 4-Methyl-5-(2-phosphooxyethyl)thiazole. ATP + 5-(2-Hydroxyethyl)-4-methylthiazole <=> ADP + 4-Methyl-5-(2-phosphooxyethyl)thiazole (R04448, EC 2.7.1.50). Catalysed by hydroxyethylthiazole kinase: thiM (EE896_06625).
(2) New starting compound: 4-Amino-5-hydroxymethyl-2-methylpyrimidine => 4-Amino-2-methyl-5-(phosphooxymethyl)pyrimidine. ATP + 4-Amino-5-hydroxymethyl-2-methylpyrimidine <=> ADP + 4-Amino-2-methyl-5-(phosphooxymethyl)pyrimidine (R03471, EC 2.7.1.49). Catalysed by hydroxymethylpyrimidine/phosphomethylpyrimidine kinase: thiD (EE896_06630).
(3) 4-Amino-2-methyl-5-(phosphooxymethyl)pyrimidine => 4-Amino-5-hydroxymethyl-2-methylpyrimidine diphosphate. ATP + 4-Amino-2-methyl-5-(phosphooxymethyl)pyrimidine <=> ADP + 4-Amino-5-hydroxymethyl-2-methylpyrimidine diphosphate (R04509, EC 2.7.4.7). Catalysed by hydroxymethylpyrimidine/phosphomethylpyrimidine kinase: thiD.
(4) 4-Amino-5-hydroxymethyl-2-methylpyrimidine diphosphate + 4-Methyl-5-(2-phosphooxyethyl)thiazole => Thiamin monophosphate. 4-Amino-5-hydroxymethyl-2-methylpyrimidine diphosphate + 4-Methyl-5-(2-phosphooxyethyl)thiazole <=> Diphosphate + Thiamin monophosphate (R03223, EC 2.5.1.3). Catalysed by thiamine-phosphate pyrophosphorylase: thiE (EE896_17970).

Reaction sequence 2 (genes listed for only part of it)
(1) Sulfur-carrier protein => Adenylyl-[sulfur-carrier protein]. Reaction R07459. No gene is listed for this step.
(2) Adenylyl-[sulfur-carrier protein] => Thiocarboxy-[sulfur-carrier protein]. [Enzyme]-S-sulfanylcysteine + Adenylyl-[sulfur-carrier protein] + Reduced acceptor <=> AMP + Thiocarboxy-[sulfur-carrier protein] + [Enzyme]-cysteine + Acceptor (R07461, EC 2.8.1.4). Catalysed by tRNA uracil 4-sulfurtransferase: thiI (EE896_14785).
(3) New starting compound: Glycine => Iminoglycine. Glycine + Oxygen <=> Iminoglycine + Hydrogen peroxide (R07463, EC 1.4.3.19). Catalysed by glycine oxidase: EE896_20405.
(4) 1-Deoxy-D-xylulose 5-phosphate + Iminoglycine + Thiocarboxy-[sulfur-carrier protein] => 2-[(2R,5Z)-2-Carboxy-4-methylthiazol-5(2H)-ylidene]ethyl phosphate. 1-Deoxy-D-xylulose 5-phosphate + Iminoglycine + Thiocarboxy-[sulfur-carrier protein] <=> 2-[(2R,5Z)-2-Carboxy-4-methylthiazol-5(2H)-ylidene]ethyl phosphate + Sulfur-carrier protein + 2 H2O (R10247, EC 2.8.1.10). Catalysed by thiazole synthase: EE896_20415.
(5) 2-[(2R,5Z)-2-Carboxy-4-methylthiazol-5(2H)-ylidene]ethyl phosphate => 2-(2-Carboxy-4-methylthiazol-5-yl)ethyl phosphate. Reaction R09977. No gene is listed for this step.
(6) New starting compound: Aminoimidazole ribotide => 4-Amino-2-methyl-5-(phosphooxymethyl)pyrimidine. Aminoimidazole ribotide + S-Adenosyl-L-methionine <=> 4-Amino-2-methyl-5-(phosphooxymethyl)pyrimidine + 5'-Deoxyadenosine + L-Methionine + Formate + CO (R03472, EC 4.1.99.17). Catalysed by phosphomethylpyrimidine synthase: thiC (EE896_17965).
(7) 4-Amino-2-methyl-5-(phosphooxymethyl)pyrimidine => 4-Amino-5-hydroxymethyl-2-methylpyrimidine diphosphate. Reaction R04509 (thiD), as in step 3 of reaction sequence 1.
(8) 4-Amino-5-hydroxymethyl-2-methylpyrimidine diphosphate + 2-(2-Carboxy-4-methylthiazol-5-yl)ethyl phosphate => Thiamin monophosphate. 4-Amino-5-hydroxymethyl-2-methylpyrimidine diphosphate + 2-(2-Carboxy-4-methylthiazol-5-yl)ethyl phosphate <=> Thiamin monophosphate + Diphosphate + CO2 (R10712, EC 2.5.1.3). Catalysed by thiamine-phosphate pyrophosphorylase: thiE.
(9) Thiamin monophosphate => Thiamin diphosphate. ATP + Thiamin monophosphate <=> ADP + Thiamin diphosphate (R00617, EC 2.7.4.16). Catalysed by thiamine-monophosphate kinase: thiL (EE896_14815).

Further reactions
- Thiamin monophosphate => Thiamine. Thiamin monophosphate + H2O <=> Thiamine + Orthophosphate (R02135, EC 3.1.3.100). Catalysed by ribosome biogenesis GTPase / thiamine phosphate phosphatase: rsgA (EE896_02535).
- Thiamin diphosphate => Thiamin monophosphate. Thiamin diphosphate + H2O <=> Thiamin monophosphate + Orthophosphate (R00615, EC 3.6.1.-). Catalysed by ribosome biogenesis GTPase / thiamine phosphate phosphatase: rsgA.
- Thiamin diphosphate => Thiamin triphosphate. Thiamin diphosphate + ADP <=> Thiamin triphosphate + AMP (R11319, EC 2.7.4.3). Catalysed by adenylate kinase: EE896_14505.
- Thiamine => 4-Amino-5-hydroxymethyl-2-methylpyrimidine + 5-(2-Hydroxyethyl)-4-methylthiazole. Thiamine + H2O <=> 4-Amino-5-hydroxymethyl-2-methylpyrimidine + 5-(2-Hydroxyethyl)-4-methylthiazole + H+ (R02133, EC 3.5.99.2). Catalysed by thiaminase (transcriptional activator TenA): tenA (EE896_18980).
- Thiamine => Thiamin monophosphate. ATP + Thiamine <=> ADP + Thiamin monophosphate (R02134, EC 2.7.1.89). Catalysed by thiamine kinase: thiK (EE896_12035).
- 4-Amino-5-aminomethyl-2-methylpyrimidine => 4-Amino-5-hydroxymethyl-2-methylpyrimidine. 4-Amino-5-aminomethyl-2-methylpyrimidine + H2O <=> 4-Amino-5-hydroxymethyl-2-methylpyrimidine + Ammonia (R09993, EC 3.5.99.2). Catalysed by thiaminase (transcriptional activator TenA): tenA.
- D-Glyceraldehyde 3-phosphate + Pyruvate => 1-Deoxy-D-xylulose 5-phosphate. Pyruvate + D-Glyceraldehyde 3-phosphate <=> 1-Deoxy-D-xylulose 5-phosphate + CO2 (R05636, EC 2.2.1.7). Catalysed by 1-deoxy-D-xylulose-5-phosphate synthase: EE896_14800.
- [Enzyme]-cysteine + L-Cysteine => [Enzyme]-S-sulfanylcysteine. [Enzyme]-cysteine + L-Cysteine <=> [Enzyme]-S-sulfanylcysteine + L-Alanine (R07460, EC 2.8.1.7). Catalysed by cysteine desulfurase: EE896_05020.

This pathway is Thiamine metabolism - Pantoea eucalypti.
KEGG pathway pey00730
Class: Metabolism > Metabolism of cofactors and vitamins

Modules complete in this genome
- Thiamine salvage pathway, HMP/HET => TMP (M00899)
